A KEGG organism pathway
Organism: Edaphobacter paludis (Prokaryotes > Bacteria > Acidobacteriota > Edaphobacter)
The steps and any description are KEGG's general ones. This genome's genes are matched to them by orthology.
Only part of this genome's gene assignments is listed here.

## Reactions
  CDP-diacylglycerol => Phosphatidylserine. CDP-diacylglycerol + L-Serine <=> CMP + Phosphatidylserine (R01800, EC 2.7.8.8). Catalysed by CDP-diacylglycerol---serine O-phosphatidyltransferase: pssA (P4G45_09625).
  Phosphatidylcholine => Choline phosphate + 1,2-Diacyl-sn-glycerol. Phosphatidylcholine + H2O <=> 1,2-Diacyl-sn-glycerol + Choline phosphate (R01312, EC 3.1.4.3). Catalysed by phospholipase C: P4G45_13610.
  sn-Glycero-3-phosphocholine => sn-Glycerol 3-phosphate + Choline. sn-Glycero-3-phosphocholine + H2O <=> Choline + sn-Glycerol 3-phosphate (R01030, EC 3.1.4.46). Catalysed by glycerophosphoryl diester phosphodiesterase: P4G45_15950.
  sn-Glycerol 3-phosphate => 1-Acyl-sn-glycerol 3-phosphate. Acyl phosphate + sn-Glycerol 3-phosphate <=> 1-Acyl-sn-glycerol 3-phosphate + Orthophosphate (R12241, EC 2.3.1.275). Catalysed by acyl phosphate:glycerol-3-phosphate acyltransferase: plsY (P4G45_04045).
  Phosphatidylethanolamine => Ethanolamine phosphate + 1,2-Diacyl-sn-glycerol. Phosphatidylethanolamine + H2O <=> 1,2-Diacyl-sn-glycerol + Ethanolamine phosphate (R02052, EC 3.1.4.3). Catalysed by phospholipase C: P4G45_13610.
  sn-Glycero-3-phosphoethanolamine => Ethanolamine + sn-Glycerol 3-phosphate. sn-Glycero-3-phosphoethanolamine + H2O <=> Ethanolamine + sn-Glycerol 3-phosphate (R01470, EC 3.1.4.46). Catalysed by glycerophosphoryl diester phosphodiesterase: P4G45_15950.
  CDP-diacylglycerol => Phosphatidylglycerophosphate. CDP-diacylglycerol + sn-Glycerol 3-phosphate <=> CMP + Phosphatidylglycerophosphate (R01801, EC 2.7.8.5). Catalysed by CDP-diacylglycerol---glycerol-3-phosphate 3-phosphatidyltransferase: pgsA (P4G45_03160).
  Phosphatidylglycerophosphate => Phosphatidylglycerol. Phosphatidylglycerophosphate + H2O <=> Phosphatidylglycerol + Orthophosphate (R02029, EC 3.1.3.27). Catalysed by phosphatidylglycerophosphatase A: P4G45_04065.
  Phosphatidylglycerol => 1,2-Diacyl-sn-glycerol + 1,2-Diacyl-sn-glycerol. Phosphatidylglycerol + H2O <=> 1,2-Diacyl-sn-glycerol + sn-Glycerol 3-phosphate (R02027, EC 3.1.4.3). Catalysed by phospholipase C: P4G45_13610.
  CDP-diacylglycerol + Phosphatidylglycerol => Cardiolipin. Phosphatidylglycerol + CDP-diacylglycerol <=> Cardiolipin + CMP (R02030, EC 2.7.8.41). Catalysed by cardiolipin synthase (CMP-forming): P4G45_01180.

This pathway is Glycerophospholipid metabolism - Edaphobacter paludis.
KEGG pathway epl00564
Class: Metabolism > Lipid metabolism

## Modules complete in this genome
  Phosphatidylethanolamine (PE) biosynthesis, PA => PS => PE (M00093)
